Organism: Arminella tubonensis. Proteins placed by automatic annotation (unreviewed entries).

Member: preQ1 synthase (EC 1.7.1.13). Genes: queF (CPY51_13285, A0A2W4D9P4)
  7-aminomethyl-7-carbaguanine + 2 NADP(+) = 7-cyano-7-carbaguanine + 2 NADPH + 3 H(+) [RHEA:13409]
Member: tRNA-guanosine(34) preQ1 transglycosylase (EC 2.4.2.29). Genes: tgt (CPY51_21560, A0A2W4CDY6)
  7-aminomethyl-7-carbaguanine + guanosine(34) in tRNA = 7-aminomethyl-7-carbaguanosine(34) in tRNA + guanine [RHEA:24104]
Member: S-adenosylmethionine:tRNA ribosyltransferase-isomerase (EC 2.4.99.17). Genes: queA (CPY51_21555, A0A2W4CK11)
  7-aminomethyl-7-carbaguanosine(34) in tRNA + S-adenosyl-L-methionine = epoxyqueuosine(34) in tRNA + adenine + L-methionine + 2 H(+) [RHEA:32155]
Member: epoxyqueuosine reductase (EC 1.17.99.6). Genes: queG (CPY51_19310, A0A2W4CMV0)
  epoxyqueuosine(34) in tRNA + AH2 = queuosine(34) in tRNA + A + H2O [RHEA:32159]

Pathway: tRNA-queuosine biosynthesis (trna modification) in Arminella tubonensis.
